autosomal dominant intellectual developmental disorder 19
Mus musculus, Rat Genome Database disease ontology annotations

An autosomal dominant intellectual developmental disorder that has material basis in an autosomal dominant mutation of the CTNNB1 gene on chromosome 3p22.1.

Identifier: DOID:0070049
Synonyms: autosomal dominant mental retardation 19; autosomal dominant non-syndromic intellectual disability 19; CTNNB1-RELATED SYNDROMIC INTELLECTUAL DISABILITY; MRD19; NEDSDV; neurodevelopmental disorder with spastic diplegia and visual defects
Parent terms: is a autosomal dominant intellectual developmental disorder
Evidence codes: ISO sequence orthology

Genes annotated directly (1):
- Ctnnb1 (catenin beta 1): ISO from OMIM; ISO from ClinVar PMID:23033978
